serotonin and melatonin biosynthesis

Organism: Oryza punctata
Source: OpunctataCyc enzyme list, placed on PMN pathways by enzyme name (computationally predicted pathway/genome database)

Identifier: PWY-6030
Pathway class: Hormone, Neurotransmitter, and Signaling Molecule Biosynthesis
Evidence in the reference record: computational

Summary (from the reference record of this pathway):
Background Serotonin and melatonin are both derived from the amino acid L-tryptophan. Serotonin is a monoamine neurotransmitter found in the CNS and gut. In the CNS, it is causally involved in the regulation of mood, sleep, appetite, memory and learning [PMID 16615082]. Modulation of serotonin at synapses is the modus operandi of several classes of antidepressants. Serotonin in the periphery is expressed in the enterochromaffin cells of the gastrointestinal tract and regulates gut motility. Released from the enterochromaffin cells, it is taken up by platelets and plays a role in primary homeostasis and cell mediated immune responses [PMID 19630576]. Circulating serotonin derived from peripheral tissues is primarily metabolized in the liver to 5-hydroxyindole acetate, which is excreted in the urine, see serotonin degradation. Melatonin is a hormone regulating a number of different physiological functions including sleep induction, circadian rhythm, oxidative stress and immune response [PMID 9674691]. It is synthesized nocturnally in the pineal gland [PMID 20478436]. About this Pathway The biosynthesis of serotonin and melatonin utilize some common reactions starting from L-tryptophan. Tryptophan hydroxylase catalyzes the rate-limiting step of serotonin biosynthesis, the oxidation of L-tryptophan to 5-hydroxy-L-tryptophan [PMID 12379098]. The reaction, which occurs in the presence of molecular oxygen, requires tetrahydrobiopterin as a cofactor. Aromatic L-amino-acid decarboxylase is a pyridoxal 5-phosphate (PLP)-dependent enzyme that catalyzes the decarboxylation of 5-hydroxy-L-tryptophan to the indoleamine serotonin [PMID 1540578]. Serotonin N-acetyltransferase catalyzes the N-acetylation of serotonin to N-acetylserotonin, the rate-limiting step in melatonin synthesis. It is this enzyme which controls the circadian rhythm of melatonin production by the pineal gland. In all vertebrates, enzyme activity is highest at night time and activity decreases very rapidly upon exposure to light [PMID 9238858]. Rhythms in the mammalian pineal gland are set by afferent information derived from the endogenous clock in the hypothalamic suprachiasmatic nucleus (SCN). Acetylserotonin O-methyltransferase is the last enzyme of the melatonin biosynthesis pathway, catalyzing the transfer of a methyl group from S-adenosyl-L-methionine onto N-acetyl-serotonin, to produce melatonin. Melatonin levels are under strong genetic influence and have heterogeneous expression among individuals [PMID 21517957]. Abnormal melatonin synthesis has been reported as a risk factor for a variety of medical conditions, such as diabetes and psychiatric disorders [PMID 18516223].

Steps:
1. (6R)-L-erythro-5,6,7,8-tetrahydrobiopterin + L-tryptophan + dioxygen => 5-hydroxy-L-tryptophan + 4a-hydroxy-L-erythro-5,6,7,8-tetrahydrobiopterin (EC 1.14.16.4; TRYPTOPHAN-5-MONOOXYGENASE-RXN)
   no enzyme is linked to this step in the database
2. 5-hydroxy-L-tryptophan + H+ => serotonin + CO2 (EC 4.1.1.28; RXN3DJ-170)
   enzyme: 5-hydroxy-L-tryptophan decarboxylase, encoded by OPUNC08G02330, OPUNC08G02340
3. acetyl-CoA + serotonin => H+ + coenzyme A + N-acetyl-serotonin (EC 2.3.1.87; RXN3DJ-35528)
   no enzyme is linked to this step in the database
4. S-adenosyl-L-methionine + N-acetyl-serotonin => H+ + S-adenosyl-L-homocysteine + melatonin (EC 2.1.1.4; ACETYLSEROTONIN-O-METHYLTRANSFERASE-RXN)
   enzyme: hydroxyindole O-methyltransferase, encoded by OPUNC09G05650, OPUNC10G00840, OPUNC10G02870, OPUNC11G13250, OPUNC06G08660, OPUNC06G08680, OPUNC06G10360, OPUNC08G03270

Genes (10): OPUNC08G02330, OPUNC08G02340, OPUNC09G05650, OPUNC10G00840, OPUNC10G02870, OPUNC11G13250, OPUNC06G08660, OPUNC06G08680, OPUNC06G10360, OPUNC08G03270
